D-ribose degradation in Mesorhizobium zhangyense

Class: Carbohydrate metabolism. Proteins placed by automatic annotation (unreviewed entries).

Sub-pathway: D-ribose 5-phosphate from beta-D-ribopyranose
Step 2 of 2: ribokinase (EC 2.7.1.15). Genes: rbsK (G6N74_29880, A0A7C9VCE2)
  D-ribose + ATP = D-ribose 5-phosphate + ADP + H(+) [RHEA:13697]
